L-tryptophan biosynthesis in Halarchaeum acidiphilum MH1-52-1

Class: Amino-acid biosynthesis. Proteins placed by automatic annotation (unreviewed entries).

Sub-pathway: L-tryptophan from chorismate
Step 1 of 5: anthranilate synthase (EC 4.1.3.27). Genes: trpE (MBEHAL_1581, U2YFK5)
  chorismate + L-glutamine = anthranilate + pyruvate + L-glutamate + H(+) [RHEA:21732]
Step 2 of 5: anthranilate phosphoribosyltransferase (EC 2.4.2.18). Genes: trpD (MBEHAL_1579, U3A5B9)
  N-(5-phospho-beta-D-ribosyl)anthranilate + diphosphate = 5-phospho-alpha-D-ribose 1-diphosphate + anthranilate [RHEA:11768]
Step 3 of 5: phosphoribosylanthranilate isomerase (EC 5.3.1.24). Genes: trpF (MBEHAL_1580, U2YUY5)
  N-(5-phospho-beta-D-ribosyl)anthranilate = 1-(2-carboxyphenylamino)-1-deoxy-D-ribulose 5-phosphate [RHEA:21540]
Step 4 of 5: indole-3-glycerol-phosphate synthase (EC 4.1.1.48). Genes: trpC (MBEHAL_1170, U2YTT3)
  1-(2-carboxyphenylamino)-1-deoxy-D-ribulose 5-phosphate + H(+) = (1S,2R)-1-C-(indol-3-yl)glycerol 3-phosphate + CO2 + H2O [RHEA:23476]
Step 5 of 5: tryptophan synthase (EC 4.2.1.20). Genes: trpB (MBEHAL_1169, U3A453), trpA (MBEHAL_1168, U3ACB0)
  (1S,2R)-1-C-(indol-3-yl)glycerol 3-phosphate + L-serine = D-glyceraldehyde 3-phosphate + L-tryptophan + H2O [RHEA:10532]

Not placed at a step:
Member: isochorismate synthase (EC 5.4.4.2). Genes: MBEHAL_2472 (U2YY31)
  chorismate = isochorismate [RHEA:18985]
